Organism: Fragaria vesca
Source: MapMan bin assignment (PLAZA 5.0)

Genes assigned to this bin (1):
- FvH4_5g15420

MapMan bin: Phytohormone action > salicylic acid > biosynthesis > isochorismate synthase
Identifier: 11.8.1.1
Parent bin: Phytohormone action > salicylic acid > biosynthesis
